Organism: Mesitornis unicolor. Proteins placed by automatic annotation (unreviewed entries).

Other members. Genes: N332_04635 (A0A091QH31), N332_05713 (A0A091QJS4), N332_14759 (A0A091R442), N332_08090 (A0A091R6F5), N332_01418 (A0A091RDH1), N332_10212 (A0A091RGM7), N332_02591 (A0A091RJM0), N332_06243 (A0A091RLY7), N332_11402 (A0A091S135), N332_14018 (A0A091S7W7)

Pathway: glycosylphosphatidylinositol-anchor biosynthesis (glycolipid biosynthesis) in Mesitornis unicolor.
